AGORA2 uncultured Ruminococcus sp ERR1022403: Transport, extracellular (part 1 of 2)
Organism: uncultured Ruminococcus sp ERR1022403
143 reactions and 220 genes.

reaction | equation | compartment | EC | gene rule | PMID
12DGR180ti: 1,2 diacylglycerol transport (extracellular to cytoplasm, n-C18:0) | 1,2-Diacyl-sn-glycerol (dioctadecanoyl, n-C18:0) [extracellular space] -> 1,2-Diacyl-sn-glycerol (dioctadecanoyl, n-C18:0) [cytosol] | several | - | - | -
33HPHACt2r: 3-Hydroxyphenylacetate transport in via proton symport reversible | 3-Hydroxyphenylacetate [extracellular space] + H+ [extracellular space] <-> 3-Hydroxyphenylacetate [cytosol] + H+ [cytosol] | several | - | - | -
34DHPHAt2r: (3,4-dihydroxyphenyl)acetate transport in via proton symport reversible | (3,4-dihydroxyphenyl)acetate [extracellular space] + H+ [extracellular space] <-> (3,4-dihydroxyphenyl)acetate [cytosol] + H+ [cytosol] | several | - | - | -
ACACt2: Acetoacetate Transport via Proton Symport | Acetoacetate [extracellular space] + H+ [extracellular space] <-> Acetoacetate [cytosol] + H+ [cytosol] | several | - | uncultured_Ruminococcus_sp_ERR1022403.RAST.CDS.3577 or uncultured_Ruminococcus_sp_ERR1022403.RAST.CDS.5346 | -
ACALDt: Acetaldehyde Reversible Transport | Acetaldehyde [extracellular space] <-> Acetaldehyde [cytosol] | several | - | - | -
ACGApts: N-Acetyl-D-glucosamine transport via PEP:Pyr PTS | N-acetyl-D-glucosamine [extracellular space] + Phosphoenolpyruvate [cytosol] -> N-acetyl-D-glucosamine 6-phosphate(2-) [cytosol] + Pyruvate [cytosol] | several | 2.7.1.69 | uncultured_Ruminococcus_sp_ERR1022403.RAST.CDS.101 and (uncultured_Ruminococcus_sp_ERR1022403.RAST.CDS.3383 or uncultured_Ruminococcus_sp_ERR1022403.RAST.CDS.4782) | -
ACtr: acetate transporter | Acetate [extracellular space] <-> Acetate [cytosol] | several | - | - | -
ADOCBLabc: Adenosylcobalamin transport via ABC system | Adenosylcobalamin [extracellular space] + ATP [cytosol] + H2O [cytosol] -> Adenosylcobalamin [cytosol] + ADP [cytosol] + H+ [cytosol] + phosphate [cytosol] | several | - | uncultured_Ruminococcus_sp_ERR1022403.RAST.CDS.2364 or uncultured_Ruminococcus_sp_ERR1022403.RAST.CDS.2363 or uncultured_Ruminococcus_sp_ERR1022403.RAST.CDS.5733 | -
ALAALAabc: D-alanyl-D-alanine (DalaDala) transport via ABC system | D-Alanyl-D-alanine [extracellular space] + ATP [cytosol] + H2O [cytosol] -> ADP [cytosol] + D-Alanyl-D-alanine [cytosol] + H+ [cytosol] + phosphate [cytosol] | several | - | uncultured_Ruminococcus_sp_ERR1022403.RAST.CDS.5311 or uncultured_Ruminococcus_sp_ERR1022403.RAST.CDS.5312 | -
ALAASPabc: L-alanyl-L-aspartate transport via ABC system | L-alanyl-L-aspartate [extracellular space] + ATP [cytosol] + H2O [cytosol] -> ADP [cytosol] + L-alanyl-L-aspartate [cytosol] + H+ [cytosol] + phosphate [cytosol] | several | - | uncultured_Ruminococcus_sp_ERR1022403.RAST.CDS.4936 or uncultured_Ruminococcus_sp_ERR1022403.RAST.CDS.2842 | -
ALAGLNabc: L-alanyl-L-glutamine transport via ABC system | L-alanyl-L-glutamine [extracellular space] + ATP [cytosol] + H2O [cytosol] -> ADP [cytosol] + L-alanyl-L-glutamine [cytosol] + H+ [cytosol] + phosphate [cytosol] | several | - | uncultured_Ruminococcus_sp_ERR1022403.RAST.CDS.2842 or uncultured_Ruminococcus_sp_ERR1022403.RAST.CDS.4936 | -
ALAGLUabc: L-alanyl-L-glutamate transport via ABC system | L-alanyl-L-glutamate [extracellular space] + ATP [cytosol] + H2O [cytosol] -> ADP [cytosol] + L-alanyl-L-glutamate [cytosol] + H+ [cytosol] + phosphate [cytosol] | several | - | uncultured_Ruminococcus_sp_ERR1022403.RAST.CDS.4936 or uncultured_Ruminococcus_sp_ERR1022403.RAST.CDS.2842 | -
ALAGLYabc: L-alanylglycine transport via ABC system | L-alanylglycine [extracellular space] + ATP [cytosol] + H2O [cytosol] -> ADP [cytosol] + L-alanylglycine [cytosol] + H+ [cytosol] + phosphate [cytosol] | several | - | uncultured_Ruminococcus_sp_ERR1022403.RAST.CDS.2842 or uncultured_Ruminococcus_sp_ERR1022403.RAST.CDS.4936 | -
ALAHISabc: L-alanyl-L-histidine transport via ABC system | L-alanyl-L-histidine [extracellular space] + ATP [cytosol] + H2O [cytosol] -> ADP [cytosol] + L-alanyl-L-histidine [cytosol] + H+ [cytosol] + phosphate [cytosol] | several | - | uncultured_Ruminococcus_sp_ERR1022403.RAST.CDS.2842 or uncultured_Ruminococcus_sp_ERR1022403.RAST.CDS.4936 | -
ALALEUabc: L-alanyl-L-leucine transport via ABC system | L-alanyl-L-leucine [extracellular space] + ATP [cytosol] + H2O [cytosol] -> ADP [cytosol] + L-alanyl-L-leucine [cytosol] + H+ [cytosol] + phosphate [cytosol] | several | - | uncultured_Ruminococcus_sp_ERR1022403.RAST.CDS.2842 or uncultured_Ruminococcus_sp_ERR1022403.RAST.CDS.4936 | -
ALATHRabc: L-alanyl-L-threonine transport via ABC system | L-alanyl-L-threonine [extracellular space] + ATP [cytosol] + H2O [cytosol] -> ADP [cytosol] + L-alanyl-L-threonine [cytosol] + H+ [cytosol] + phosphate [cytosol] | several | - | uncultured_Ruminococcus_sp_ERR1022403.RAST.CDS.2842 or uncultured_Ruminococcus_sp_ERR1022403.RAST.CDS.4936 | -
ALAt2: L-alanine transport in via proton symport | L-alanine [extracellular space] + H+ [extracellular space] -> L-alanine [cytosol] + H+ [cytosol] | several | - | uncultured_Ruminococcus_sp_ERR1022403.RAST.CDS.4286 or uncultured_Ruminococcus_sp_ERR1022403.RAST.CDS.2182 | -
ALAt4r: Alanine-Sodium symporter | L-alanine [extracellular space] + Sodium [extracellular space] <-> L-alanine [cytosol] + Sodium [cytosol] | several | - | uncultured_Ruminococcus_sp_ERR1022403.RAST.CDS.2182 or uncultured_Ruminococcus_sp_ERR1022403.RAST.CDS.4286 | -
AMETt2: S-adenosyl-L-methionine transport in via proton symport | S-Adenosyl-L-methionine [extracellular space] + H+ [extracellular space] -> S-Adenosyl-L-methionine [cytosol] + H+ [cytosol] | several | - | - | -
ARBTpts: arbutin transport via PEP:Pyr PTS | Arbutin [extracellular space] + Phosphoenolpyruvate [cytosol] -> Arbutin 6-phosphate [cytosol] + Pyruvate [cytosol] | several | - | (uncultured_Ruminococcus_sp_ERR1022403.RAST.CDS.4782 or uncultured_Ruminococcus_sp_ERR1022403.RAST.CDS.3383) and uncultured_Ruminococcus_sp_ERR1022403.RAST.CDS.101 | -
ARBabc: L-arabinose transport via ABC system | L-arabinose [extracellular space] + ATP [cytosol] + H2O [cytosol] -> ADP [cytosol] + L-arabinose [cytosol] + H+ [cytosol] + phosphate [cytosol] | several | 3.6.3.17 | uncultured_Ruminococcus_sp_ERR1022403.RAST.CDS.932 | -
ARBt2r: L-arabinose transport via proton symport | L-arabinose [extracellular space] + H+ [extracellular space] <-> L-arabinose [cytosol] + H+ [cytosol] | several | - | uncultured_Ruminococcus_sp_ERR1022403.RAST.CDS.5344 | -
ASPt2r: L-aspartate reversible transport via proton symport | L-aspartate [extracellular space] + H+ [extracellular space] <-> L-aspartate [cytosol] + H+ [cytosol] | several | - | uncultured_Ruminococcus_sp_ERR1022403.RAST.CDS.1244 | -
BHBtp: Transport of (R)-3-hydroxybutanoate [extraorganism-cytosol](passive) | (R)-3-hydroxybutyrate [extracellular space] <-> (R)-3-hydroxybutyrate [cytosol] | several | - | uncultured_Ruminococcus_sp_ERR1022403.RAST.CDS.917 or uncultured_Ruminococcus_sp_ERR1022403.RAST.CDS.4 | -
BTNabc: Biotin transport via ABC system | ATP [cytosol] + Biotin [extracellular space] + H2O [cytosol] -> ADP [cytosol] + Biotin [cytosol] + H+ [cytosol] + phosphate [cytosol] | several | - | uncultured_Ruminococcus_sp_ERR1022403.RAST.CDS.3107 or uncultured_Ruminococcus_sp_ERR1022403.RAST.CDS.5299 | -
BUTt2r: Butyrate Transport via Proton Symport, Reversible | Butyrate [extracellular space] + H+ [extracellular space] <-> Butyrate [cytosol] + H+ [cytosol] | several | - | uncultured_Ruminococcus_sp_ERR1022403.RAST.CDS.5346 or uncultured_Ruminococcus_sp_ERR1022403.RAST.CDS.3577 | -
BZAMt2r: Benzamide transport via proton symport | Benzamide [extracellular space] + H+ [extracellular space] <-> Benzamide [cytosol] + H+ [cytosol] | several | - | - | -
BZte: beta-glucuronidase reaction product export Benzoate | benzoate [cytosol] -> benzoate [extracellular space] | several | - | - | -
CAt4i: Calcium transport via proton antiport, irreversible | calcium(2+) [extracellular space] + H+ [cytosol] -> calcium(2+) [cytosol] + H+ [extracellular space] | several | - | - | -
CBL1abc: Cob(1)alamin transport via ABC system | ATP [cytosol] + Cob(I)alamin [extracellular space] + H2O [cytosol] -> ADP [cytosol] + Cob(I)alamin [cytosol] + H+ [cytosol] + phosphate [cytosol] | several | 3.6.3.33 | uncultured_Ruminococcus_sp_ERR1022403.RAST.CDS.5733 or uncultured_Ruminococcus_sp_ERR1022403.RAST.CDS.2363 or uncultured_Ruminococcus_sp_ERR1022403.RAST.CDS.2364 | -
CD2abc1: cadmium transport out via ABC system | ATP [cytosol] + Cadmium [cytosol] + H2O [cytosol] -> ADP [cytosol] + Cadmium [extracellular space] + H+ [cytosol] + phosphate [cytosol] | several | 3.6.3.3, 3.6.3.46 | uncultured_Ruminococcus_sp_ERR1022403.RAST.CDS.5116 or uncultured_Ruminococcus_sp_ERR1022403.RAST.CDS.3786 or uncultured_Ruminococcus_sp_ERR1022403.RAST.CDS.2498 or uncultured_Ruminococcus_sp_ERR1022403.RAST.CDS.3360 or uncultured_Ruminococcus_sp_ERR1022403.RAST.CDS.2135 or uncultured_Ruminococcus_sp_ERR1022403.RAST.CDS.2855 or uncultured_Ruminococcus_sp_ERR1022403.RAST.CDS.5115 or uncultured_Ruminococcus_sp_ERR1022403.RAST.CDS.1480 or uncultured_Ruminococcus_sp_ERR1022403.RAST.CDS.1478 | -
CELBpts: cellobiose transport via PEPPyr PTS | cellobiose [extracellular space] + Phosphoenolpyruvate [cytosol] -> 6-Phospho-beta-D-glucosyl-(1,4)-D-glucose [cytosol] + Pyruvate [cytosol] | several | - | uncultured_Ruminococcus_sp_ERR1022403.RAST.CDS.69 or uncultured_Ruminococcus_sp_ERR1022403.RAST.CDS.70 or uncultured_Ruminococcus_sp_ERR1022403.RAST.CDS.68 | -
CGLYabc: L-cysteinylglycine transport via ABC system | ATP [cytosol] + L-cysteinylglycine [extracellular space] + H2O [cytosol] -> ADP [cytosol] + L-cysteinylglycine [cytosol] + H+ [cytosol] + phosphate [cytosol] | several | - | (uncultured_Ruminococcus_sp_ERR1022403.RAST.CDS.4936 or uncultured_Ruminococcus_sp_ERR1022403.RAST.CDS.2842) or uncultured_Ruminococcus_sp_ERR1022403.RAST.CDS.5311 or uncultured_Ruminococcus_sp_ERR1022403.RAST.CDS.5312 | -
CHLt2r: choline transport via proton symport, reversible | Choline [extracellular space] + H+ [extracellular space] <-> Choline [cytosol] + H+ [cytosol] | several | - | uncultured_Ruminococcus_sp_ERR1022403.RAST.CDS.1129 | -
CLt4r: Chloride/proton antiport | 2 Chloride [extracellular space] + H+ [cytosol] <-> 2 Chloride [cytosol] + H+ [extracellular space] | several | - | uncultured_Ruminococcus_sp_ERR1022403.RAST.CDS.2517 or uncultured_Ruminococcus_sp_ERR1022403.RAST.CDS.1329 | -
CO2t: CO2 Transporter via Diffusion | CO2 [extracellular space] <-> CO2 [cytosol] | several | - | - | -
CRO4t3: chromate transport out via proton antiport | chromate [cytosol] + H+ [extracellular space] <-> chromate [extracellular space] + H+ [cytosol] | several | - | uncultured_Ruminococcus_sp_ERR1022403.RAST.CDS.2185 or uncultured_Ruminococcus_sp_ERR1022403.RAST.CDS.2184 or uncultured_Ruminococcus_sp_ERR1022403.RAST.CDS.2664 | -
DALAt2r: D-Alanine Transport via Proton Symport | D-alanine [extracellular space] + H+ [extracellular space] <-> D-alanine [cytosol] + H+ [cytosol] | several | - | (uncultured_Ruminococcus_sp_ERR1022403.RAST.CDS.2151 or uncultured_Ruminococcus_sp_ERR1022403.RAST.CDS.2987) or (uncultured_Ruminococcus_sp_ERR1022403.RAST.CDS.2151 or uncultured_Ruminococcus_sp_ERR1022403.RAST.CDS.2987) or (uncultured_Ruminococcus_sp_ERR1022403.RAST.CDS.2182 or uncultured_Ruminococcus_sp_ERR1022403.RAST.CDS.4286) | -
DRIBabc: Deoxyribose transport via ABC system | ATP [cytosol] + 2-deoxy-D-ribose [extracellular space] + H2O [cytosol] -> ADP [cytosol] + 2-deoxy-D-ribose [cytosol] + H+ [cytosol] + phosphate [cytosol] | several | - | uncultured_Ruminococcus_sp_ERR1022403.RAST.CDS.5431 | -
DSERt2r: d_Serine transport via proton symport | H+ [extracellular space] + D-serine [extracellular space] <-> H+ [cytosol] + D-serine [cytosol] | several | - | uncultured_Ruminococcus_sp_ERR1022403.RAST.CDS.2151 or uncultured_Ruminococcus_sp_ERR1022403.RAST.CDS.2987 | -
D_LACt2: D-Lactate Transport via Proton Symport | H+ [extracellular space] + D-lactate [extracellular space] <-> H+ [cytosol] + D-lactate [cytosol] | several | - | - | -
ETOHt2r: ethanol reversible transport via proton symport | Ethanol [extracellular space] + H+ [extracellular space] <-> Ethanol [cytosol] + H+ [cytosol] | several | - | - | -
FE2t: Transport of Iron (Fe2+) | Fe2+ [extracellular space] -> Fe2+ [cytosol] | several | - | uncultured_Ruminococcus_sp_ERR1022403.RAST.CDS.779 or uncultured_Ruminococcus_sp_ERR1022403.RAST.CDS.1202 or uncultured_Ruminococcus_sp_ERR1022403.RAST.CDS.2494 or uncultured_Ruminococcus_sp_ERR1022403.RAST.CDS.2214 | -
FE3abc: iron (III) transport via ABC system | ATP [cytosol] + Fe3+ [extracellular space] + H2O [cytosol] -> ADP [cytosol] + Fe3+ [cytosol] + H+ [cytosol] + phosphate [cytosol] | several | 3.6.3.30 | - | -
FECRMabc: Ferrichrome transport via ABC module | ATP [cytosol] + Ferrichrome [extracellular space] + H2O [cytosol] -> ADP [cytosol] + Ferrichrome [cytosol] + H+ [cytosol] + phosphate [cytosol] | several | - | uncultured_Ruminococcus_sp_ERR1022403.RAST.CDS.4737 and uncultured_Ruminococcus_sp_ERR1022403.RAST.CDS.4739 and uncultured_Ruminococcus_sp_ERR1022403.RAST.CDS.4740 | -
FOLt: Folate Transport via Proton Symport | Folate [extracellular space] + H+ [extracellular space] <-> Folate [cytosol] + H+ [cytosol] | several | - | - | -
FRUpts: D-fructose transport via PEP:Pyr PTS | D-Fructose [extracellular space] + Phosphoenolpyruvate [cytosol] -> D-Fructose 1-phosphate [cytosol] + Pyruvate [cytosol] | several | - | (uncultured_Ruminococcus_sp_ERR1022403.RAST.CDS.101 and uncultured_Ruminococcus_sp_ERR1022403.RAST.CDS.2554 and (uncultured_Ruminococcus_sp_ERR1022403.RAST.CDS.3383 or uncultured_Ruminococcus_sp_ERR1022403.RAST.CDS.4782)) or (uncultured_Ruminococcus_sp_ERR1022403.RAST.CDS.2555 or uncultured_Ruminococcus_sp_ERR1022403.RAST.CDS.3385 or uncultured_Ruminococcus_sp_ERR1022403.RAST.CDS.3960 or uncultured_Ruminococcus_sp_ERR1022403.RAST.CDS.3958) or (uncultured_Ruminococcus_sp_ERR1022403.RAST.CDS.3958 or uncultured_Ruminococcus_sp_ERR1022403.RAST.CDS.3960 or uncultured_Ruminococcus_sp_ERR1022403.RAST.CDS.3385) or (uncultured_Ruminococcus_sp_ERR1022403.RAST.CDS.3385 or uncultured_Ruminococcus_sp_ERR1022403.RAST.CDS.3958 or uncultured_Ruminococcus_sp_ERR1022403.RAST.CDS.3960) | -
FUMt2r: fumarate reversible transport via symport | Fumarate [extracellular space] + H+ [extracellular space] <-> Fumarate [cytosol] + H+ [cytosol] | several | - | uncultured_Ruminococcus_sp_ERR1022403.RAST.CDS.1511 or uncultured_Ruminococcus_sp_ERR1022403.RAST.CDS.1502 | -
GALACt: galactarate transport in via proton symport | D-Galactarate [extracellular space] + H+ [extracellular space] <-> D-Galactarate [cytosol] + H+ [cytosol] | several | - | uncultured_Ruminococcus_sp_ERR1022403.RAST.CDS.3755 | -
GALTpts: Galactitol transport via PEP:Pyr PTS | galactitol [extracellular space] + Phosphoenolpyruvate [cytosol] -> Galactitol 1-phosphate [cytosol] + Pyruvate [cytosol] | several | - | (uncultured_Ruminococcus_sp_ERR1022403.RAST.CDS.4782 or uncultured_Ruminococcus_sp_ERR1022403.RAST.CDS.3383) and uncultured_Ruminococcus_sp_ERR1022403.RAST.CDS.101 | -
GALt2_2: D-Galactose Transport via Proton Symport | D-Galactose [extracellular space] + 2 H+ [extracellular space] <-> D-Galactose [cytosol] + 2 H+ [cytosol] | several | - | uncultured_Ruminococcus_sp_ERR1022403.RAST.CDS.5344 | -
GAMpts: D-glucosamine transport via PEP:Pyr PTS | D-Glucosamine [extracellular space] + Phosphoenolpyruvate [cytosol] -> D-Glucosamine 6-phosphate [cytosol] + Pyruvate [cytosol] | several | - | (uncultured_Ruminococcus_sp_ERR1022403.RAST.CDS.3383 or uncultured_Ruminococcus_sp_ERR1022403.RAST.CDS.4782) and uncultured_Ruminococcus_sp_ERR1022403.RAST.CDS.101 | -
GLCNt2r: D-gluconate transport via proton symport, reversible | D-gluconate [extracellular space] + H+ [extracellular space] <-> D-gluconate [cytosol] + H+ [cytosol] | several | - | uncultured_Ruminococcus_sp_ERR1022403.RAST.CDS.2443 | -
GLCRt2: glucarate transport in via proton symport | D-glucarate(2-) [extracellular space] + H+ [extracellular space] <-> D-glucarate(2-) [cytosol] + H+ [cytosol] | several | - | uncultured_Ruminococcus_sp_ERR1022403.RAST.CDS.3755 | -
GLCabc: D-glucose transport via ABC system | ATP [cytosol] + D-glucose [extracellular space] + H2O [cytosol] -> ADP [cytosol] + D-glucose [cytosol] + H+ [cytosol] + phosphate [cytosol] | several | 3.6.3.17 | uncultured_Ruminococcus_sp_ERR1022403.RAST.CDS.932 | -
GLCpts: D-glucose transport via PEP:Pyr PTS | D-glucose [extracellular space] + Phosphoenolpyruvate [cytosol] -> D-Glucose 6-phosphate [cytosol] + Pyruvate [cytosol] | several | - | (uncultured_Ruminococcus_sp_ERR1022403.RAST.CDS.101 and (uncultured_Ruminococcus_sp_ERR1022403.RAST.CDS.3383 or uncultured_Ruminococcus_sp_ERR1022403.RAST.CDS.4782)) or (uncultured_Ruminococcus_sp_ERR1022403.RAST.CDS.5017 or uncultured_Ruminococcus_sp_ERR1022403.RAST.CDS.4061) or (uncultured_Ruminococcus_sp_ERR1022403.RAST.CDS.3183 or uncultured_Ruminococcus_sp_ERR1022403.RAST.CDS.4648 or uncultured_Ruminococcus_sp_ERR1022403.RAST.CDS.4781 or uncultured_Ruminococcus_sp_ERR1022403.RAST.CDS.3384) or uncultured_Ruminococcus_sp_ERR1022403.RAST.CDS.978 | -
GLNabc: L-glutamine transport via ABC system | ATP [cytosol] + L-glutamine [extracellular space] + H2O [cytosol] -> ADP [cytosol] + L-glutamine [cytosol] + H+ [cytosol] + phosphate [cytosol] | several | 3.6.3.21 | uncultured_Ruminococcus_sp_ERR1022403.RAST.CDS.1074 or uncultured_Ruminococcus_sp_ERR1022403.RAST.CDS.1072 or uncultured_Ruminococcus_sp_ERR1022403.RAST.CDS.2983 or uncultured_Ruminococcus_sp_ERR1022403.RAST.CDS.3382 | -
GLUt2r: L-glutamate transport via proton symport, reversible | L-glutamate [extracellular space] + H+ [extracellular space] <-> L-glutamate [cytosol] + H+ [cytosol] | several | - | uncultured_Ruminococcus_sp_ERR1022403.RAST.CDS.1244 or uncultured_Ruminococcus_sp_ERR1022403.RAST.CDS.1811 | -
GLYASNabc: Glycyl-L-asparagine transport via ABC system | ATP [cytosol] + Glycyl-L-asparagine [extracellular space] + H2O [cytosol] -> ADP [cytosol] + Glycyl-L-asparagine [cytosol] + H+ [cytosol] + phosphate [cytosol] | several | - | uncultured_Ruminococcus_sp_ERR1022403.RAST.CDS.2842 or uncultured_Ruminococcus_sp_ERR1022403.RAST.CDS.4936 | -
GLYASPabc: Glycyl-L-aspartate transport via ABC system | ATP [cytosol] + Glycyl-L-aspartate [extracellular space] + H2O [cytosol] -> ADP [cytosol] + Glycyl-L-aspartate [cytosol] + H+ [cytosol] + phosphate [cytosol] | several | - | uncultured_Ruminococcus_sp_ERR1022403.RAST.CDS.4936 or uncultured_Ruminococcus_sp_ERR1022403.RAST.CDS.2842 | -
GLYC3Pabc: sn-Glycerol 3-phosphate transport via ABC system | ATP [cytosol] + Glycerol 3-phosphate [extracellular space] + H2O [cytosol] -> ADP [cytosol] + Glycerol 3-phosphate [cytosol] + H+ [cytosol] + phosphate [cytosol] | several | 3.6.3.20 | uncultured_Ruminococcus_sp_ERR1022403.RAST.CDS.924 | -
GLYCYSabc: Gly-Cys ABC transporter | ATP [cytosol] + Gly-Cys [extracellular space] + H2O [cytosol] -> ADP [cytosol] + Gly-Cys [cytosol] + H+ [cytosol] + phosphate [cytosol] | several | - | (uncultured_Ruminococcus_sp_ERR1022403.RAST.CDS.4936 or uncultured_Ruminococcus_sp_ERR1022403.RAST.CDS.2842) or (uncultured_Ruminococcus_sp_ERR1022403.RAST.CDS.4939 or uncultured_Ruminococcus_sp_ERR1022403.RAST.CDS.81) or (uncultured_Ruminococcus_sp_ERR1022403.RAST.CDS.80 or uncultured_Ruminococcus_sp_ERR1022403.RAST.CDS.4940 or uncultured_Ruminococcus_sp_ERR1022403.RAST.CDS.5308 or uncultured_Ruminococcus_sp_ERR1022403.RAST.CDS.2841) | -
GLYCt: Glycerol Transport via Channel | Glycerol [cytosol] <-> Glycerol [extracellular space] | several | - | uncultured_Ruminococcus_sp_ERR1022403.RAST.CDS.3494 | -
GLYGLNabc: Glycyl-L-glutamine transport via ABC system | ATP [cytosol] + Glycyl-L-glutamine [extracellular space] + H2O [cytosol] -> ADP [cytosol] + Glycyl-L-glutamine [cytosol] + H+ [cytosol] + phosphate [cytosol] | several | - | uncultured_Ruminococcus_sp_ERR1022403.RAST.CDS.4936 or uncultured_Ruminococcus_sp_ERR1022403.RAST.CDS.2842 | -
GLYGLUabc: Glycyl-L-glutamate transport via ABC system | ATP [cytosol] + Glycyl-L-glutamate [extracellular space] + H2O [cytosol] -> ADP [cytosol] + Glycyl-L-glutamate [cytosol] + H+ [cytosol] + phosphate [cytosol] | several | - | uncultured_Ruminococcus_sp_ERR1022403.RAST.CDS.4936 or uncultured_Ruminococcus_sp_ERR1022403.RAST.CDS.2842 | -
GLYLEUPEPT1tc: Transport of Glycylleucine by the Apical Pept1 Amino Acid Transporters | Glycylleucine [extracellular space] + H+ [extracellular space] -> Glycylleucine [cytosol] + H+ [cytosol] | several | - | uncultured_Ruminococcus_sp_ERR1022403.RAST.CDS.4936 or uncultured_Ruminococcus_sp_ERR1022403.RAST.CDS.2842 | -
GLYMETabc: Glycyl-L-methionine transport via ABC system | ATP [cytosol] + Glycyl-L-methionine [extracellular space] + H2O [cytosol] -> ADP [cytosol] + Glycyl-L-methionine [cytosol] + H+ [cytosol] + phosphate [cytosol] | several | - | uncultured_Ruminococcus_sp_ERR1022403.RAST.CDS.4936 or uncultured_Ruminococcus_sp_ERR1022403.RAST.CDS.2842 | -
GLYPHEabc: Glycyl-L-phenylalanine transport via ABC system | ATP [cytosol] + Glycylphenylalanine [extracellular space] + H2O [cytosol] -> ADP [cytosol] + Glycylphenylalanine [cytosol] + H+ [cytosol] + phosphate [cytosol] | several | - | uncultured_Ruminococcus_sp_ERR1022403.RAST.CDS.4936 or uncultured_Ruminococcus_sp_ERR1022403.RAST.CDS.2842 | -
GLYPROabc: Glycyl-L-proline transport via ABC system | ATP [cytosol] + Glycylproline [extracellular space] + H2O [cytosol] -> ADP [cytosol] + Glycylproline [cytosol] + H+ [cytosol] + phosphate [cytosol] | several | - | uncultured_Ruminococcus_sp_ERR1022403.RAST.CDS.2842 or uncultured_Ruminococcus_sp_ERR1022403.RAST.CDS.4936 | -
GLYTYRabc: Glycyl-L-tyrosine transport via ABC system | ATP [cytosol] + Glycyl-L-tyrosine [extracellular space] + H2O [cytosol] -> ADP [cytosol] + Glycyl-L-tyrosine [cytosol] + H+ [cytosol] + phosphate [cytosol] | several | - | uncultured_Ruminococcus_sp_ERR1022403.RAST.CDS.4936 or uncultured_Ruminococcus_sp_ERR1022403.RAST.CDS.2842 | -
GLYt2r: Glycine Reversible Transport via Proton Symport | Glycine [extracellular space] + H+ [extracellular space] <-> Glycine [cytosol] + H+ [cytosol] | several | - | uncultured_Ruminococcus_sp_ERR1022403.RAST.CDS.2151 or uncultured_Ruminococcus_sp_ERR1022403.RAST.CDS.2987 | -
H2Ot: H2O Transport via Diffusion | H2O [extracellular space] <-> H2O [cytosol] | several | - | - | -
HEMEti: Heme transport via ABC system | ATP [cytosol] + H2O [cytosol] + Protoheme [extracellular space] -> ADP [cytosol] + H+ [cytosol] + Protoheme [cytosol] + phosphate [cytosol] | several | 3.6.3.41 | - | -
HG2abc: Mercury (Hg+2) ABC transporter | ATP [cytosol] + H2O [cytosol] + Hg2+ [cytosol] -> ADP [cytosol] + H+ [cytosol] + Hg2+ [extracellular space] + phosphate [cytosol] | several | - | uncultured_Ruminococcus_sp_ERR1022403.RAST.CDS.1478 or uncultured_Ruminococcus_sp_ERR1022403.RAST.CDS.1480 or uncultured_Ruminococcus_sp_ERR1022403.RAST.CDS.5115 or uncultured_Ruminococcus_sp_ERR1022403.RAST.CDS.2135 or uncultured_Ruminococcus_sp_ERR1022403.RAST.CDS.2855 or uncultured_Ruminococcus_sp_ERR1022403.RAST.CDS.3360 or uncultured_Ruminococcus_sp_ERR1022403.RAST.CDS.3786 or uncultured_Ruminococcus_sp_ERR1022403.RAST.CDS.2498 or uncultured_Ruminococcus_sp_ERR1022403.RAST.CDS.5116 | -
ILEabc: L-isoleucine transport via ABC system | ATP [cytosol] + H2O [cytosol] + L-isoleucine [extracellular space] -> ADP [cytosol] + H+ [cytosol] + L-isoleucine [cytosol] + phosphate [cytosol] | several | - | uncultured_Ruminococcus_sp_ERR1022403.RAST.CDS.4498 or uncultured_Ruminococcus_sp_ERR1022403.RAST.CDS.4499 or uncultured_Ruminococcus_sp_ERR1022403.RAST.CDS.4497 or (uncultured_Ruminococcus_sp_ERR1022403.RAST.CDS.4501 or uncultured_Ruminococcus_sp_ERR1022403.RAST.CDS.3334) or uncultured_Ruminococcus_sp_ERR1022403.RAST.CDS.4500 | -
Kabc: Potassium ABC transporter | ATP [cytosol] + H2O [cytosol] + potassium [extracellular space] -> ADP [cytosol] + H+ [cytosol] + potassium [cytosol] + phosphate [cytosol] | several | 3.6.3.10, 3.6.3.12 | uncultured_Ruminococcus_sp_ERR1022403.RAST.CDS.4050 or uncultured_Ruminococcus_sp_ERR1022403.RAST.CDS.4048 or uncultured_Ruminococcus_sp_ERR1022403.RAST.CDS.4049 | -
Kt1r: potassium transport via uniport reversible (facilitated diffusion) | potassium [extracellular space] <-> potassium [cytosol] | several | - | - | -
Kt2: potassium irreversible transport  via proton symport | H+ [extracellular space] + potassium [extracellular space] -> H+ [cytosol] + potassium [cytosol] | several | - | (uncultured_Ruminococcus_sp_ERR1022403.RAST.CDS.2387 or uncultured_Ruminococcus_sp_ERR1022403.RAST.CDS.2388 or uncultured_Ruminococcus_sp_ERR1022403.RAST.CDS.2386 or uncultured_Ruminococcus_sp_ERR1022403.RAST.CDS.2863) or (uncultured_Ruminococcus_sp_ERR1022403.RAST.CDS.2862 or uncultured_Ruminococcus_sp_ERR1022403.RAST.CDS.2385) | -
LEUabc: L-leucine transport via ABC system | ATP [cytosol] + H2O [cytosol] + L-leucine [extracellular space] -> ADP [cytosol] + H+ [cytosol] + L-leucine [cytosol] + phosphate [cytosol] | several | - | uncultured_Ruminococcus_sp_ERR1022403.RAST.CDS.4497 or (uncultured_Ruminococcus_sp_ERR1022403.RAST.CDS.3334 or uncultured_Ruminococcus_sp_ERR1022403.RAST.CDS.4501) or uncultured_Ruminococcus_sp_ERR1022403.RAST.CDS.4500 or uncultured_Ruminococcus_sp_ERR1022403.RAST.CDS.4498 or uncultured_Ruminococcus_sp_ERR1022403.RAST.CDS.4499 | -